Riboflavin biosynthesis in Pannonibacter indicus

Class: Cofactor biosynthesis. Proteins placed by automatic annotation (unreviewed entries).

Sub-pathway: 2-hydroxy-3-oxobutyl phosphate from D-ribulose 5-phosphate
Step 1 of 1: 3,4-dihydroxy-2-butanone-4-phosphate synthase (EC 4.1.99.12). Genes: ribB (Ga0061067_103222, A0A0K6HUT9)
  D-ribulose 5-phosphate = (2S)-2-hydroxy-3-oxobutyl phosphate + formate + H(+) [RHEA:18457]

Sub-pathway: 5-amino-6-(D-ribitylamino)uracil from GTP
Step 2 of 4: diaminohydroxyphosphoribosylaminopyrimidine deaminase (EC 3.5.4.26); 5-amino-6-(5-phosphoribosylamino)uracil reductase (EC 1.1.1.193). Genes: Ga0061067_11817 (A0A0K6IB54)
  2,5-diamino-6-hydroxy-4-(5-phosphoribosylamino)-pyrimidine + H2O + H(+) = 5-amino-6-(5-phospho-D-ribosylamino)uracil + NH4(+) [RHEA:21868]
  5-amino-6-(5-phospho-D-ribitylamino)uracil + NADP(+) = 5-amino-6-(5-phospho-D-ribosylamino)uracil + NADPH + H(+) [RHEA:17845]

Sub-pathway: riboflavin from 2-hydroxy-3-oxobutyl phosphate and 5-amino-6-(D-ribitylamino)uracil
Step 1 of 2: 6,7-dimethyl-8-ribityllumazine synthase (EC 2.5.1.78). Genes: ribH (Ga0061067_11819, A0A0K6IB59)
  (2S)-2-hydroxy-3-oxobutyl phosphate + 5-amino-6-(D-ribitylamino)uracil = 6,7-dimethyl-8-(1-D-ribityl)lumazine + phosphate + 2 H2O + H(+) [RHEA:26152]
